EMBL GEMs Halorhodospira halophila SL1: Threonine and Lysine Metabolism
Organism: Halorhodospira halophila SL1
11 reactions and 12 genes.
The model file names no subsystems; reactions are grouped by the subsystem or pathway that their identifiers have in BiGG, VMH, KEGG or MetaCyc, so a group may be only a fragment of its pathway.

1. Aspartate-semialdehyde dehydrogenase, EC 1.2.1.11
   L-Aspartate 4-semialdehyde + NADP+ + Phosphate <-> 4-Phospho-L-aspartate + H+ + NADPH  (cytosol)
   Genes: WP_011814594.1

2. Aspartate kinase, EC 2.7.2.4
   L-Aspartate + ATP <-> 4-Phospho-L-aspartate + ADP  (cytosol)
   Genes: WP_011814438.1

3. L-allo-threonine dehydrogenase, EC 1.1.1.381
   L-Allo-threonine + NADP+ <-> L-2-Amino-3-oxobutanoate + H+ + NADPH  (cytosol)

4. Dihydrodipicolinate synthase
   L-Aspartate 4-semialdehyde + Pyruvate -> 2,3-Dihydrodipicolinate + H+ + 2 H2O  (cytosol)
   Genes: WP_041595184.1

5. Dihydrodipicolinate reductase (NADPH), EC 1.3.1.26
   2,3-Dihydrodipicolinate + H+ + NADPH -> NADP+ + 2,3,4,5-Tetrahydrodipicolinate  (cytosol)
   Genes: WP_011814263.1

6. Tetrahydrodipicolinate succinylase, EC 2.3.1.117
   H2O + Succinyl-CoA + 2,3,4,5-Tetrahydrodipicolinate -> CoA + N-Succinyl-2-L-amino-6-oxoheptanedioate  (cytosol)
   Genes: WP_011814259.1

7. Succinyldiaminopimelate transaminase, EC 2.6.1.17
   2-Oxoglutarate + N-Succinyl-LL-2,6-diaminoheptanedioate <-> L-Glutamate + N-Succinyl-2-L-amino-6-oxoheptanedioate  (cytosol)
   Genes: WP_011814258.1

8. Succinyl-diaminopimelate desuccinylase, EC 3.5.1.18
   H2O + N-Succinyl-LL-2,6-diaminoheptanedioate -> LL-2,6-Diaminoheptanedioate + Succinate  (cytosol)
   Genes: WP_011814260.1 or WP_011814288.1

9. Diaminopimelate epimerase, EC 5.1.1.7
   LL-2,6-Diaminoheptanedioate <-> Meso-2,6-Diaminoheptanedioate  (cytosol)
   Genes: WP_011813998.1

10. Diaminopimelate decarboxylase, EC 4.1.1.20
   Meso-2,6-Diaminoheptanedioate + H+ -> CO2 + L-Lysine  (cytosol)
   Genes: WP_011813997.1 or WP_011814351.1

11. Threonine synthase, EC 4.2.3.1
   H2O + O-Phospho-L-homoserine -> Phosphate + L-Threonine  (cytosol)
   Genes: WP_011812941.1